Organism: Homo sapiens

Components:
- AVIL (Advillin, UniProt O75366)
- VIL1 (Villin-1, UniProt P09327)

hu.MAP: huMAP3_01151.1
Evidence: machine learning method evidence used in automatic assertion (ECO:0008004)

Complex: Predicted complex AVIL-VIL1
Complex Portal accession: CPX-25691